NoRC negatively regulates rRNA expression

Organism: Danio rerio
Source: Reactome R-DRE-427413; GO: rDNA heterochromatin formation (GO:0000183)

Inferred computationally, by protein orthology, from the curated human pathway; names of forms and residue numbers follow that pathway's proteins.

Part of: Negative epigenetic regulation of rRNA expression

PMID: 11583633, 18631128, 23063748, 17613545, 17439825, 18616426

Steps:

Step 1. MBD2 binds methylcytosine in chromatin
Chromatin with H3K9me2, 5mC + MBD2 → Chromatin (H3K9me2, 5mC):MBD2
Compartment: nucleoplasm
Where:
  Chromatin with H3K9me2, 5mC = complex of methylated DNA, Nucleosome with H3K9me2
  Nucleosome with H3K9me2 = complex of 2 Histone H2A, 2 Histone H2B, 2 si:ch1073-159d7.2, 2 Me2K10-HIST1H3A (hist2h3ca1)
  Histone H2A = any of Homologues of HIST1H2AB, Homologues of HIST1H2AJ, zgc:56685 (h2af1al)(2-130), h2ax1(2-129), Homologues of H2AFV
  Homologues of HIST1H2AB = any of si:ch1073-153i20.5, hist1h2a6, si:ch211-113a14.25(2-130), hist1h2a10, hist1h2a1 homologue E7FE07, hist1h2a11 (si:ch1073-159d7.11)(2-130), hist1h2a2 (hist1h2a4), hist1h2a3, h2ax(2-130)
  Homologues of HIST1H2AJ = any of si:ch211-113a14.25(2-128), hist1h2a11 (si:ch1073-159d7.11)(2-128), h2ax(2-128)
  Homologues of H2AFV = any of h2az2b, h2az2a
  Histone H2B = any of hist2h2l, Homologues of HIST1H2BA
  Homologues of HIST1H2BA = any of si:dkey-23a13.22, HIST1H2BA (zgc:173585), HIST1H2BA (zgc:173587), LOC570661 (zgc:194989), HIST1H2BA homologue R4GE15, si:dkey-261m9.19, si:dkey-261m9.6
  Me2K10-HIST1H3A (hist2h3ca1): with N6,N6-dimethyl-L-lysine at 10
  Chromatin (H3K9me2, 5mC):MBD2 = complex of Chromatin with H3K9me2, 5mC, MBD2
PMID: 14610093, 10471499

Genes (24): E7FE07, R4GE15, h2af1al, h2ax, h2ax1, h2az2a, h2az2b, hist1h2a10, hist1h2a3, hist1h2a4, hist1h2a6, hist2h2l, hist2h3ca1, mbd2, si:ch1073-153i20.5, si:ch1073-159d7.11, si:ch1073-159d7.2, si:ch211-113a14.25, si:dkey-23a13.22, si:dkey-261m9.19, si:dkey-261m9.6, zgc:173585, zgc:173587, zgc:194989